L-cysteine biosynthesis in Geospiza fortis

Class: Amino-acid biosynthesis. Proteins placed by automatic annotation (unreviewed entries).

Sub-pathway: L-cysteine from L-homocysteine and L-serine
Step 1 of 2: cystathionine beta-synthase (EC 4.2.1.22). Genes: LOC102034131 (A0A6I9HP98)
  L-homocysteine + L-serine = L,L-cystathionine + H2O [RHEA:10112]
Step 2 of 2: cystathionine gamma-lyase (EC 4.4.1.1); homocysteine desulfhydrase (EC 4.4.1.2). Genes: CTH (A0A8N5EZD3)
  L,L-cystathionine + H2O = 2-oxobutanoate + L-cysteine + NH4(+) [RHEA:14005]
  L-homoserine = 2-oxobutanoate + NH4(+) [RHEA:24923]
  L-cysteine + H2O = hydrogen sulfide + pyruvate + NH4(+) + H(+) [RHEA:24931]
  L-homocysteine + H2O = 2-oxobutanoate + hydrogen sulfide + NH4(+) + H(+) [RHEA:14501]
  L-selenocystathionine + H2O = L-selenocysteine + 2-oxobutanoate + NH4(+) [RHEA:31151]

Not placed at a step:
Other members. Genes: LOC102037173 (A0A8N5I3R3)
